Non-phosphorylated Entner-Doudoroff pathway in Tamlana carrageenivorans UJ94

Genome GCF_002893765.1 (Bacteroidota); 7 of 11 orthologous groups present.

- Gdh, Glucose 1-dehydrogenase (COG1063; EC 1.1.1.47): C1A40_RS12420 (WP_102996165.1, 338 aa), C1A40_RS12515 (WP_102996183.1, 369 aa)
- Gnl, Gluconolactonase (COG3386; EC 3.1.1.17): C1A40_RS04630 (WP_241910483.1, 298 aa)
- GntF, Gluconate kinase (COG1070; EC 2.7.1.12): C1A40_RS13215 (WP_102996298.1, 457 aa), C1A40_RS16690 (WP_102996885.1, 497 aa)
- Gad, Gluconate dehydratase (COG4948; EC 4.2.1.39): C1A40_RS08335 (WP_102995501.1, 375 aa), C1A40_RS12450 (WP_066218867.1, 364 aa), C1A40_RS14785 (WP_199287717.1, 344 aa)
- CutA, Glyceraldehyde dehydrogenase large chain (COG1529; EC 1.2.99.8): C1A40_RS16705 (WP_102996888.1, 739 aa)
- CutC, Glyceraldehyde dehydrogenase small chain (COG2080; EC 1.2.99.8): C1A40_RS16710 (WP_102996889.1, 151 aa)
- GarK, Glycerate 2-kinase (COG1929; EC 2.7.1.165): C1A40_RS09190 (WP_102995639.1, 374 aa)
Not found in this genome: Gld (COG2303), GntK (COG3265), CutB (COG1319), GckA (COG2379)
